# Biosynthesis of unsaturated fatty acids - Pseudoalteromonas sp. MT33b
KEGG pathway psmb01040
Organism: Pseudoalteromonas sp. MT33b (Prokaryotes > Bacteria > other Gammaproteobacteria > Pseudoalteromonas)
Genes are placed on KEGG's reference pathway by orthology. The organism may not use every step.
Class: Metabolism > Lipid metabolism

Reactions
* Palmitoyl-CoA => Hexadecanoic acid. Palmitoyl-CoA + H2O <=> CoA + Hexadecanoic acid (R01274, EC 3.1.2.2, 3.1.2.20, 3.1.2.-). Catalysed by acyl-CoA thioesterase I: H3302_09330; acyl-CoA thioesterase II: tesB (H3302_00850).
* Stearoyl-CoA => Oleoyl-CoA. Stearoyl-CoA + 2 Ferrocytochrome b5 + Oxygen + 2 H+ <=> Oleoyl-CoA + 2 Ferricytochrome b5 + 2 H2O (R02222, EC 1.14.19.1). Catalysed by stearoyl-CoA desaturase (Delta-9 desaturase): H3302_15210.
* Palmitoyl-CoA => Palmitoleoyl-CoA. Palmitoyl-CoA + 2 Ferrocytochrome b5 + Oxygen + 2 H+ <=> Palmitoleoyl-CoA + 2 Ferricytochrome b5 + 2 H2O (R12173, EC 1.14.19.1). Catalysed by stearoyl-CoA desaturase (Delta-9 desaturase): H3302_15210.

Compounds on the reference map, across all species
Palmitoyl-CoA; Arachidonate; Hexadecanoic acid; Stearoyl-CoA; Oleoyl-CoA; (9Z)-Octadecenoic acid; Oleoyl-[acyl-carrier protein]; Octadecanoic acid; Linoleate; Eicosanoyl-CoA; Linoleoyl-CoA; Arachidonyl-CoA; gamma-Linolenoyl-CoA; Dihomo-gamma-linolenate; 8,11,14-Eicosatrienoyl-CoA; Octadecanoyl-[acyl-carrier protein]; Hexadecanoyl-[acp]; Icosanoic acid; (6Z,9Z,12Z)-Octadecatrienoic acid; (9Z,12Z,15Z)-Octadecatrienoic acid; (5Z,8Z,11Z,14Z,17Z)-Icosapentaenoic acid; (4Z,7Z,10Z,13Z,16Z,19Z)-Docosahexaenoic acid; Docosanoic acid; Erucic acid; Tetracosanoic acid; (15Z)-Tetracosenoic acid; Linoleoyl-[acyl-carrier protein]; alpha-Linolenoyl-ACP; (9Z,12Z,15Z)-Octadecatrienoyl-CoA; (6Z,9Z,12Z,15Z)-Octadecatetraenoyl-CoA; (8Z,11Z,14Z,17Z)-Icosatetraenoyl-CoA; (5Z,8Z,11Z,14Z,17Z)-Icosapentaenoyl-CoA; (7Z,10Z,13Z,16Z,19Z)-Docosapentaenoyl-CoA; (9Z,12Z,15Z,18Z,21Z)-Tetracosapentaenoyl-CoA; (6Z,9Z,12Z,15Z,18Z,21Z)-Tetracosahexaenoyl-CoA; (4Z,7Z,10Z,13Z,16Z,19Z)-Docosahexaenoyl-CoA; (7Z,10Z,13Z,16Z)-Docosatetraenoyl-CoA; (9Z,12Z,15Z,18Z)-Tetracosatetraenoyl-CoA; (6Z,9Z,12Z,15Z,18Z)-Tetracosapentaenoyl-CoA; (4Z,7Z,10Z,13Z,16Z)-Docosapentaenoyl-CoA; (11Z,14Z,17Z)-Icosatrienoyl-CoA; (11Z,14Z)-Icosadienoyl-CoA; (7Z,10Z,13Z,16Z,19Z)-Docosapentaenoic acid; Icosatrienoic acid; Icosadienoic acid; Icosenoic acid; Adrenic acid; Docosanoyl-CoA; Tetracosanoyl-CoA; Icosenoyl-CoA; Docosenoyl-CoA; Tetracosenoyl-CoA; (13Z,16Z)-Docosadienoic acid; (13Z,16Z)-Docosadienoyl-CoA; Ximenoyl-CoA; Palmitoleoyl-CoA; Cerotoyl-CoA; Montanoyl-CoA; (6Z,9Z)-Octadecadienoyl-CoA; (8Z,11Z)-Icosadienoyl-CoA; (5Z,8Z,11Z)-Icosatrienoyl-CoA; (7Z,10Z,13Z)-Docosatrienoyl-CoA; Sapienoyl-CoA; cis-Vaccenoyl-CoA; Paullinoyl-CoA; (11Z,14Z,17Z,20Z,23Z)-Hexacosapentaenoyl-CoA; (13Z,16Z,19Z,22Z,25Z)-Octacosapentaenoyl-CoA; (8Z,11Z,14Z,17Z,20Z,23Z)-Hexacosahexaenoyl-CoA; (10Z,13Z,16Z,19Z,22Z,25Z)-Octacosahexaenoyl-CoA; (11Z,14Z,17Z,20Z)-Hexacosatetraenoyl-CoA; (13Z,16Z,19Z,22Z)-Octacosatetraenoyl-CoA; (8Z,11Z,14Z,17Z,20Z)-Hexacosapentaenoyl-CoA; (10Z,13Z,16Z,19Z,22Z)-Octacosapentaenoyl-CoA; (6Z,9Z)-Hexadecadienoyl-CoA
